# Glra1
Organism: Mus musculus (translated from human by orthology)
Evidence: text mining, prediction, high-throughput screens or automatic expansion of pathway diagrams; not curated as such by hand
Identifier: Q64018
Protein name: Glycine receptor subunit alpha-1

Text-mined or predicted regulation:
- Transcription factors without a cited paper, each regulates transcription of Glra1: Atf4 [ReMap, DoRothEA confidence D]; Ctcf, E2f1, Egr1, Esr1, Foxa1, Gata2, Gata3, Hnf4a, Mitf, Prdm14, Runx1, Tfap2c [PAZAR, DoRothEA confidence D]
- Phosphorylation at Ser427 by Prkca [KEA; PMID 17570479]